A KEGG organism pathway
Organism: Dictyoglomus turgidum (Prokaryotes > Bacteria > Dictyoglomota > Dictyoglomus)
Derived from the reference map by orthology, which does not show that the pathway is active here.
Only part of this genome's gene assignments is listed here.

Reactions:
  dTDP-glucose => dTDP-4-oxo-6-deoxy-D-glucose. dTDP-glucose <=> dTDP-4-oxo-6-deoxy-D-glucose + H2O (R06513, EC 4.2.1.46). Catalysed by dTDP-glucose 4,6-dehydratase: Dtur_0351.
  dTDP-4-dehydro-beta-L-rhamnose => dTDP-L-rhamnose. dTDP-L-rhamnose + NADP+ <=> dTDP-4-dehydro-beta-L-rhamnose + NADPH + H+ (R02777, EC 1.1.1.133). Catalysed by dTDP-4-dehydrorhamnose reductase: Dtur_0328.

This pathway is Polyketide sugar unit biosynthesis - Dictyoglomus turgidum.
KEGG pathway dtu00523
Class: Metabolism > Metabolism of terpenoids and polyketides
